Organism: Mycobacterium bourgelatii. Proteins placed by automatic annotation (unreviewed entries).

Member: purine-nucleoside phosphorylase (EC 2.4.2.1). Genes: mtnP (MBOU_04280, A0A7I9YI82)
  a purine D-ribonucleoside + phosphate = a purine nucleobase + alpha-D-ribose 1-phosphate [RHEA:19805]
Member: purine-nucleoside phosphorylase (EC 2.4.2.1). Genes: punA (MBOU_09140, A0A7I9YK09)
  a purine 2'-deoxy-D-ribonucleoside + phosphate = a purine nucleobase + 2-deoxy-alpha-D-ribose 1-phosphate [RHEA:36431]

Pathway: purine nucleoside salvage (purine metabolism) in Mycobacterium bourgelatii.
